Vitamin B6 metabolism in Firmicutes bacterium CAG:272 (metagenomic species pangenome msp_0447)
Subsystem of Gut microbiome atlas model msp_0447, a genome-scale metabolic model of Firmicutes bacterium CAG:272 (metagenomic species pangenome msp_0447). It holds 6 reactions.
The model file names no subsystems; reactions are grouped by the subsystem or pathway that their identifiers have in BiGG, VMH, KEGG or MetaCyc, so a group may be only a fragment of its pathway.

1. ATP:pyridoxal 5'-phosphotransferase, EC 2.7.1.35
   ATP + Pyridoxal => ADP + Pyridoxal phosphate  (cytosol)

2. Pyridoxine:NADP+ 4-oxidoreductase, EC 1.1.1.65
   NADPH + H+ + Pyridoxal => NADP + Pyridoxol  (cytosol)

3. ATP:pyridoxal 5'-phosphotransferase, EC 2.7.1.35
   ATP + Pyridoxol => ADP + Pyridoxine phosphate  (cytosol)

4. ATP:pyridoxal 5'-phosphotransferase, EC 2.7.1.35
   ATP + PM => ADP + Pyridoxamine phosphate  (cytosol)

5. O-Phospho-4-hydroxy-L-threonine:2-oxoglutarate aminotransferase, EC 2.6.1.52
   2-Oxoglutarate + 4-(Phosphonooxy)-threonine <=> L-Glutamate + 2-Oxo-3-hydroxy-4-phosphobutanoate  (cytosol)

6. O-Phospho-4-hydroxy-L-threonine phospho-lyase (adding water), EC 4.2.3.1
   H2O + 4-(Phosphonooxy)-threonine => Phosphate + H+ + 4-Hydroxy-L-threonine  (cytosol)